Organism: Bradyrhizobium oligotrophicum S58. Proteins placed by automatic annotation (unreviewed entries).

Sub-pathway: (S)-dihydroorotate from bicarbonate
Step 1 of 3: carbamoyl-phosphate synthase (glutamine-hydrolyzing) (EC 6.3.5.5); glutaminase (EC 3.5.1.2). Genes: carA (S58_13650, M4Z2S5)
  hydrogencarbonate + L-glutamine + 2 ATP + H2O = carbamoyl phosphate + L-glutamate + 2 ADP + phosphate + 2 H(+) [RHEA:18633]
  L-glutamine + H2O = L-glutamate + NH4(+) [RHEA:15889]
Step 1 of 3: carbamoyl-phosphate synthase (glutamine-hydrolyzing) (EC 6.3.5.5); carbamoyl-phosphate synthase (ammonia) (EC 6.3.4.16). Genes: carB (S58_13560, M4ZMA0)
  hydrogencarbonate + L-glutamine + 2 ATP + H2O = carbamoyl phosphate + L-glutamate + 2 ADP + phosphate + 2 H(+) [RHEA:18633]
  hydrogencarbonate + NH4(+) + 2 ATP = carbamoyl phosphate + 2 ADP + phosphate + 2 H(+) [RHEA:18029]
Step 2 of 3: aspartate carbamoyltransferase (EC 2.1.3.2). Genes: pyrB (S58_32410, M4Z717)
  carbamoyl phosphate + L-aspartate = N-carbamoyl-L-aspartate + phosphate + H(+) [RHEA:20013]

Sub-pathway: orotate from (S)-dihydroorotate (quinone route)
Step 1 of 1: dihydroorotate dehydrogenase (quinone) (EC 1.3.5.2). Genes: pyrD (S58_07090, M4Z1U1)
  (S)-dihydroorotate + a quinone = orotate + a quinol [RHEA:30187]

Sub-pathway: UMP from orotate
Step 1 of 2: orotate phosphoribosyltransferase (EC 2.4.2.10). Genes: pyrE (S58_68710, M4ZG53)
  orotidine 5'-phosphate + diphosphate = orotate + 5-phospho-alpha-D-ribose 1-diphosphate [RHEA:10380]
Step 2 of 2: orotidine-5'-phosphate decarboxylase (EC 4.1.1.23). Genes: pyrF (S58_01750, M4Z058)
  orotidine 5'-phosphate + H(+) = UMP + CO2 [RHEA:11596]

Pathway: UMP biosynthesis via de novo pathway (pyrimidine metabolism) in Bradyrhizobium oligotrophicum S58.
